Pathway: Bacterial chemotaxis - Modestobacter sp. L9-4
KEGG pathway mom02030
Organism: Modestobacter sp. L9-4 (Prokaryotes > Bacteria > Actinomycetota > Modestobacter)
Projected from a reference pathway through KEGG orthologs, so not all of it need apply to this organism.
Only part of this genome's gene assignments is listed here.
Class: Cellular Processes > Cell motility

[Interactions and regulation (reference wiring, genes placed by orthology)]
- KUM42_09100 [mcp] activates the complex of KUM42_09980 [cheW] + KUM42_09985 [cheA].
- D-Ribose activates KUM42_03880 [rbsB]/KUM42_08705 [rbsB]/KUM42_10090 [rbsB].

[Genes]
- fliG (KUM42_14525): flagellar motor switch protein FliG [K02410]
- fliN (KUM42_14460): flagellar motor switch protein FliN [K02417]
- KUM42_09100: methyl-accepting chemotaxis protein [K03406]
- KUM42_09985: chemotaxis protein CheA [K03407; EC 2.7.13.3]
- KUM42_09980: chemotaxis protein CheW [K03408]
- KUM42_03880: sugar-binding protein [K10439]
- KUM42_08705: substrate-binding domain-containing protein [K10439]
- KUM42_10090: substrate-binding domain-containing protein [K10439]
